Dekkera_bruxellensis (Yeast-Species-GEMs, originalModels): Reactions with no subsystem (part 5 of 11)
Organism: Brettanomyces bruxellensis
1737 reactions and 391 genes.

654. ceramide-4 synthase (26C) (r_0270), EC 1.-.-.-
   ceramide-3 (C26) + H+ + NADPH + oxygen => ceramide-4 (C26) + H2O + NADP(+)  (endoplasmic reticulum)
   Genes: SCS7
   MetaNetX MNXR126671

655. ceramide transport (r_1681)
   ceramide-4 (C26) [Golgi] <=> ceramide-4 (C26) [endoplasmic reticulum]

656. ceramide-3 (Phytosphingosine:n-C26:0OH) transport (r_1124)
   ceramide-3 (C26) [endoplasmic reticulum] <=> ceramide-3 (C26) [Golgi]

657. ceramide-3 (C26) [Golgi] SLIME rxn (r_4073)
   ceramide-3 (C26) [Golgi] => 0.712194 ceramide backbone [Golgi] + 0.284483 C18:0 chain [cytoplasm] + 0.396698 C26:0 chain [cytoplasm]
   Note: NOTES: pseudo-reaction part of the SLIMEr formalism (PR #112); units in mg/gDWh

658. choline transport (r_1684)
   choline [cell envelope] <=> choline [cytoplasm]
   Genes: PNS1
   MetaNetX MNXR96693

659. Protein PNS1 (pH nine-sensitive protein 1) (r_4332)
   choline [cytoplasm] <=> choline [extracellular]
   Genes: PNS1
   Note: NOTES: added after new annotation (PR #142)

660. chorismate pyruvate lyase (r_1685)
   chorismate => 4-hydroxybenzoate + pyruvate  (cytoplasm)
   MetaNetX MNXR96711

661. CMP nucleosidase (r_1690)
   CMP + H2O => cytosine + ribose-5-phosphate  (cytoplasm)
   MetaNetX MNXR96804

662. CO2 transport (r_1691)
   CO2 [cytoplasm] <=> CO2 [endoplasmic reticulum]
   MetaNetX MNXR96810

663. CO2 transport (r_1694)
   CO2 [nucleus] <=> CO2 [cytoplasm]
   MetaNetX MNXR96810

664. CO2 transport (r_1695)
   CO2 [cytoplasm] <=> CO2 [peroxisome]
   MetaNetX MNXR96810

665. CO2 transport (r_1696)
   CO2 [cytoplasm] <=> CO2 [mitochondrion]
   MetaNetX MNXR96810

666. CO2 transport (r_1697)
   CO2 [cytoplasm] <=> CO2 [extracellular]
   MetaNetX MNXR96810

667. coenzyme A transport (r_1698)
   CoA [cytoplasm] <=> CoA [endoplasmic reticulum]
   MetaNetX MNXR96815

668. coenzyme A transport (r_1699)
   CoA [cytoplasm] <=> CoA [nucleus]
   MetaNetX MNXR96815

669. coenzyme A transport (r_1700)
   CoA [peroxisome] <=> CoA [cytoplasm]
   MetaNetX MNXR96815

670. cytidylate kinase (CMP) (r_1703)
   ATP + CMP => ADP + CDP  (cytoplasm)
   MetaNetX MNXR97047

671. CDP transport (r_1675)
   CDP [cytoplasm] <=> CDP [nucleus]
   MetaNetX MNXR96562

672. CDP transport, cytoplasm-ER membrane (r_3539)
   CDP [cytoplasm] <=> CDP [endoplasmic reticulum membrane]
   MetaNetX MNXR96562

673. cytidylate kinase (dCMP) (r_1704)
   ATP + dCMP <=> ADP + dCDP  (cytoplasm)
   MetaNetX MNXR97053

674. dCDP transport (r_1721)
   dCDP [cytoplasm] <=> dCDP [nucleus]
   MetaNetX MNXR97182

675. D-arabinose transport (r_1707)
   D-arabinose [extracellular] <=> D-arabinose [cytoplasm]
   Genes: HXT7 or HXT4 or A0A3F2YAB6_DEKBR

676. D-arabinose 1-dehydrogenase (NAD) (r_0320), EC 1.1.1.116
   D-arabinose + NAD => D-arabinono-1,4-lactone + H+ + NADH  (cytoplasm)
   Genes: ARA2
   KEGG R01574; MetaNetX MNXR95907

677. arabinose reductase (D-arabinose) (r_4491)
   D-arabinose + H+ + NADPH => NADP(+) + D-arabinitol  (cytoplasm)
   Note: NOTES: added after the Biolog update (PR #149); D-arabinose_C Source

678. D-arabinitol:NAT 4-oxidoreductase (r_4492), EC 1.1.1.11
   NAD + D-arabinitol => D-xylulose + H+ + NADH  (cytoplasm)
   KEGG R05604; MetaNetX MNXR95188
   Note: NOTES: added after the Biolog update (PR #149); rhea:17921;D-arabinose_C Source

679. D-erythrose 4-phosphate transport (r_1708)
   D-erythrose 4-phosphate [cytoplasm] <=> D-erythrose 4-phosphate [mitochondrion]
   MetaNetX MNXR97843

680. D-glucosamine 6-phosphate uniport (r_1713)
   alpha-D-glucosamine 6-phosphate [extracellular] <=> alpha-D-glucosamine 6-phosphate [cytoplasm]

681. glucosamine-6-phosphate deaminase (r_0465)
   alpha-D-glucosamine 6-phosphate + H2O => ammonium + D-fructose 6-phosphate  (cytoplasm)
   MetaNetX MNXR125024

682. D-tagatose 6-phosphate 4-epimerase (r_4394)
   D-tagatofuranose 6-phosphate <=> D-fructose 6-phosphate  (cytoplasm)
   Note: NOTES: added after the Biolog update (PR #149); D-tagatose_C Source

683. D-xylose transport (r_1719)
   D-xylose [extracellular] <=> D-xylose [cytoplasm]
   Genes: HXT4

684. ATP deamination (r_1722)
   ATP + H+ + H2O => ammonium + ITP  (cytoplasm)
   MetaNetX MNXR96130

685. ADP deamination (r_1724)
   ADP + H+ + H2O => ammonium + IDP  (cytoplasm)
   MetaNetX MNXR106399

686. deamino-NAD+ diffusion (r_1726)
   deamido-NAD(+) [cytoplasm] <=> deamido-NAD(+) [nucleus]
   MetaNetX MNXR97625

687. deoxyadenosine transport (r_1728)
   2'-deoxyadenosine [extracellular] => 2'-deoxyadenosine [cytoplasm]
   MetaNetX MNXR97081

688. deoxycytidine transport (r_1731)
   deoxycytidine [extracellular] => deoxycytidine [cytoplasm]
   MetaNetX MNXR97208

689. deoxyguanosine transport (r_1732)
   2'-deoxyguanosine [extracellular] => 2'-deoxyguanosine [cytoplasm]
   MetaNetX MNXR97324

690. deoxyinosine transport (r_1733)
   2'-deoxyinosine [extracellular] => 2'-deoxyinosine [cytoplasm]
   MetaNetX MNXR97466

691. deoxyuridine transport (r_1735)
   2'-deoxyuridine [extracellular] => 2'-deoxyuridine [cytoplasm]
   Genes: FUI1
   MetaNetX MNXR97819

692. deoxyuridine kinase (ATP:deoxyuridine) (r_1734)
   2'-deoxyuridine + ATP => ADP + dUMP + H+  (cytoplasm)
   MetaNetX MNXR97817

693. 5'-nucleotidase (dUMP) (r_1618)
   dUMP + H2O => 2'-deoxyuridine + phosphate  (cytoplasm)
   MetaNetX MNXR102028

694. dUMP transport (r_1752)
   dUMP [cytoplasm] <=> dUMP [nucleus]
   MetaNetX MNXR97813

695. dephospho-CoA kinase (r_1736)
   3'-dephospho-CoA + ATP => ADP + CoA + H+  (cytoplasm)
   MetaNetX MNXR97762

696. dihydrofolate transport (r_1743)
   dihydrofolic acid [cytoplasm] <=> dihydrofolic acid [mitochondrion]
   MetaNetX MNXR97404

697. dihydroneopterin triphosphate pyrophosphatase (r_1744)
   7,8-dihydroneopterin 3'-triphosphate + H2O => 7,8-dihydroneopterin 3'-phosphate + diphosphate + H+  (cytoplasm)
   MetaNetX MNXR97680

698. dihydroneopterin monophosphate dephosphorylase (r_0348), EC 3.6.-.-
   7,8-dihydroneopterin 3'-phosphate + H2O => 7,8-dihydroneopterin + phosphate  (cytoplasm)
   Genes: GET3
   KEGG R04621; MetaNetX MNXR97679

699. dhnpt transport (r_1738)
   7,8-dihydroneopterin [cytoplasm] <=> 7,8-dihydroneopterin [mitochondrion]

700. dihydropteroate transport (r_1745)
   7,8-dihydropteroate [cytoplasm] <=> 7,8-dihydropteroate [mitochondrion]
   MetaNetX MNXR97446

701. dihydroxyacetone phosphate transport (r_1746)
   dihydroxyacetone phosphate [mitochondrion] <=> dihydroxyacetone phosphate [cytoplasm]
   MetaNetX MNXR97366

702. methylglyoxal synthase (r_1936)
   dihydroxyacetone phosphate => methylglyoxal + phosphate  (cytoplasm)
   MetaNetX MNXR101551

703. dihydroxyacetone phosphate transport, cytoplasm-ER membrane (r_3535)
   dihydroxyacetone phosphate [cytoplasm] <=> dihydroxyacetone phosphate [endoplasmic reticulum membrane]
   MetaNetX MNXR97366

704. dihydroxyacetone phosphate transport, cytoplasm-lipid particle (r_3582)
   dihydroxyacetone phosphate [cytoplasm] <=> dihydroxyacetone phosphate [lipid particle]
   MetaNetX MNXR97366

705. diphosphate transport (r_1747)
   diphosphate [cytoplasm] <=> diphosphate [peroxisome]
   MetaNetX MNXR103112

706. dolichol phosphate transport (r_1748)
   dolichyl phosphate [cytoplasm] <=> dolichyl phosphate [endoplasmic reticulum]

707. dolichyl beta-D-glucosyl phosphate:D-Glc-alpha-(1->3)-D-Glc-alpha-(1->3)-D-Man-alpha-(1->2)-D-Man-alpha-(1->2)-D-Man-alpha-(1->3)-[D-Man-alpha-(1->2)-D-Man-alpha-(1->3)-[D-Man-alpha-(1->2)-D-Man-alpha-(1->6)]-D-Man-alpha-(1->6)]-D-Man-beta-(1->4)-D-GlcNAc-beta-(1->4)-D-GlcNAc-diphosphodolichol alpha-1,2-glucosyltransferase (r_4253), EC 2.4.1.256
   Dolichyl beta-D-glucosyl phosphate + G10599 <=> dolichyl phosphate + H+ + G00008  (endoplasmic reticulum)
   Genes: DIE2
   KEGG R06264; MetaNetX MNXR110098
   Note: NOTES: added after new annotation (PR #142)

708. Alpha-1,2-mannosyltransferase ALG9 (EC 2.4.1.259) (EC 2.4.1.261) (Asparagine-linked glycosylation protein 9) (Dol-P-Man:Man(6)GlcNAc(2)-PP-Dol alpha-1,2-mannosyltransferase) (Dol-P-Man:Man(8)GlcNAc(2)-PP-Dol alpha-1,2-mannosyltransferase) (r_4313)
   dolichyl D-mannosyl phosphate + G10595 <=> dolichyl phosphate + H+ + G10596  (endoplasmic reticulum)
   Genes: ALG9
   KEGG R06259; MetaNetX MNXR110093
   Note: NOTES: added after new annotation (PR #142)

709. Alpha-1,2-mannosyltransferase ALG9 (EC 2.4.1.259) (EC 2.4.1.261) (Asparagine-linked glycosylation protein 9) (Dol-P-Man:Man(6)GlcNAc(2)-PP-Dol alpha-1,2-mannosyltransferase) (Dol-P-Man:Man(8)GlcNAc(2)-PP-Dol alpha-1,2-mannosyltransferase) (r_4314)
   dolichyl D-mannosyl phosphate + G10597 <=> dolichyl phosphate + G00007  (endoplasmic reticulum)
   Genes: ALG9
   KEGG R06261; MetaNetX MNXR110095
   Note: NOTES: added after new annotation (PR #142)

710. Dol-P-Man:Man(7)GlcNAc(2)-PP-Dol alpha-1,6-mannosyltransferase (EC 2.4.1.260) (Asparagine-linked glycosylation protein 12) (Dolichyl-P-Man:Man(7)GlcNAc(2)-PP-dolichyl-alpha-1,6-mannosyltransferase) (Extracellular mutant protein 39) (Mannosyltransferase ALG12) (r_4316)
   dolichyl D-mannosyl phosphate + G10596 <=> dolichyl phosphate + G10597  (endoplasmic reticulum)
   Genes: ALG12
   KEGG R06260; MetaNetX MNXR110094
   Note: NOTES: added after new annotation (PR #142)

711. dolichyl beta-D-glucosyl phosphate:D-Man-alpha-(1->2)-D-Man-alpha-(1->2)-D-Man-alpha-(1->3)-[D-Man-alpha-(1->2)-D-Man-alpha-(1->3)-[D-Man-alpha-(1->2)-D-Man-alpha-(1->6)]-D-Man-alpha-(1->6)]-D-Man-beta-(1->4)-D-GlcNAc-beta-(1->4)-D-GlcNAc-diphosphodolichol alpha-1,3-glucosyltransferase (r_4320), EC 2.4.1.267
   Dolichyl beta-D-glucosyl phosphate + G00007 <=> dolichyl phosphate + H+ + G10598  (endoplasmic reticulum)
   Genes: ALG6
   KEGG R06262; MetaNetX MNXR110096
   Note: NOTES: added after new annotation (PR #142)

712. dolichyl beta-D-glucosyl phosphate:D-Glc-alpha-(1->3)-D-Man-alpha-(1->2)-D-Man-alpha-(1->2)-D-Man-alpha-(1->3)-[D-Man-alpha-(1->2)-D-Man-alpha-(1->3)-[D-Man-alpha-(1->2)-D-Man-alpha-(1->6)]-D-Man-alpha-(1->6)]-D-Man-beta-(1->4)-D-GlcNAc-beta-(1->4)-D-GlcNAc-diphosphodolichol alpha-1,3-glucosyltransferase (r_4321), EC 2.4.1.265
   Dolichyl beta-D-glucosyl phosphate + G10598 <=> dolichyl phosphate + H+ + G10599  (endoplasmic reticulum)
   Genes: ALG8
   KEGG R06263; MetaNetX MNXR110097
   Note: NOTES: added after new annotation (PR #142)

713. GPI mannosyltransferase 4 (EC 2.4.1.-) (GPI mannosyltransferase IV) (GPI-MT-IV) (r_4322)
   dolichyl D-mannosyl phosphate + G00149 <=> dolichyl phosphate + H+ + G00140  (endoplasmic reticulum)
   Genes: SMP3
   KEGG R07129; MetaNetX MNXR110833
   Note: NOTES: added after new annotation (PR #142)

714. UDPglucose:dolichyl-phosphate beta-D-glucosyltransferase (r_4328), EC 2.4.1.117
   dolichyl phosphate + UDP-D-glucose <=> UDP + Dolichyl beta-D-glucosyl phosphate  (endoplasmic reticulum)
   Genes: ALG5
   KEGG R01005; MetaNetX MNXR106784
   Note: NOTES: added after new annotation (PR #142)

715. Dolichyl-diphosphooligosaccharide--protein glycosyltransferase subunit STT3 (Oligosaccharyl transferase subunit STT3) (EC 2.4.99.18) (r_4240)
   Protein asparagine + G00008 <=> H+ + Dolichyl diphosphate + G00009  (endoplasmic reticulum)
   Genes: STT3
   KEGG R05976; MetaNetX MNXR109968
   Note: NOTES: added after new annotation (PR #142)

716. Mannosyl-oligosaccharide glucosidase (EC 3.2.1.106) (Processing A-glucosidase I) (Glucosidase I) (r_4241)
   H2O + G00009 <=> G00171 + D-glucose  (endoplasmic reticulum)
   Genes: CWH41
   KEGG R05979; MetaNetX MNXR109970
   Note: NOTES: added after new annotation (PR #142)

717. Glucosidase 2 subunit alpha (EC 3.2.1.84) (Alpha-glucosidase II subunit alpha) (Glucosidase II subunit alpha) (Reversal of TOR2 lethality protein 2) (r_4165)
   H2O + G00171 <=> D-glucose + G00010  (endoplasmic reticulum)
   Genes: ROT2
   KEGG R05980; MetaNetX MNXR109971
   Note: NOTES: added after new annotation (PR #142)

718. Glucosidase 2 subunit alpha (EC 3.2.1.84) (Alpha-glucosidase II subunit alpha) (Glucosidase II subunit alpha) (Reversal of TOR2 lethality protein 2) (r_4166)
   H2O + G00010 <=> D-glucose + G00011  (endoplasmic reticulum)
   Genes: ROT2
   KEGG R05981; MetaNetX MNXR109972
   Note: NOTES: added after new annotation (PR #142)

719. Endoplasmic reticulum mannosyl-oligosaccharide 1,2-alpha-mannosidase (EC 3.2.1.113) (ER alpha-1,2-mannosidase) (Man(9)-alpha-mannosidase) (r_4271), EC 3.2.1.-
   4 H2O + G00011 <=> G00012 + 4 D-mannose  (endoplasmic reticulum)
   Genes: MNS1
   KEGG R05982; MetaNetX MNXR109973
   Note: NOTES: added after new annotation (PR #142)

720. alpha 1,2-mannosyloligosaccharide alpha-D-mannohydrolase (r_4272), EC 3.2.1.113, 3.2.1.-
   H2O + G00011 <=> G10694 + D-mannose  (endoplasmic reticulum)
   Genes: MNS1
   KEGG R06722; MetaNetX MNXR110483
   Note: NOTES: added after new annotation (PR #142)

721. Initiation-specific alpha-1,6-mannosyltransferase (EC 2.4.1.232) (Outer chain elongation protein 1) (r_4242)
   GDP-alpha-D-mannose + G10694 <=> H+ + GDP + G01813  (endoplasmic reticulum)
   Genes: OCH1
   KEGG R08599; MetaNetX MNXR112120
   Note: NOTES: added after new annotation (PR #142)

722. dTTP uniport (r_1750)
   dTTP [extracellular] <=> dTTP [cytoplasm]
   MetaNetX MNXR97810

723. dTTP diphosphohydrolase (r_4268), EC 3.6.1.9
   dTTP + H2O => diphosphate + dTMP + H+  (cytoplasm)
   Genes: HAM1
   KEGG R11323; MetaNetX MNXR97809
   Note: NOTES: added after new annotation (PR #142)

724. 5'-nucleotidase (dTMP) (r_1617)
   dTMP + H2O => phosphate + thymidine  (cytoplasm)
   MetaNetX MNXR102035

725. thymidine kinase (ATP:thymidine) (r_2074)
   ATP + thymidine => ADP + dTMP + H+  (cytoplasm)
   MetaNetX MNXR104885

726. thymidine transport (r_2075)
   thymidine [extracellular] <=> thymidine [cytoplasm]
   MetaNetX MNXR104821

727. dUDP diffusion (r_1751)
   dUDP [cytoplasm] <=> dUDP [nucleus]
   MetaNetX MNXR97812

728. farnesyl diphosphate transport (r_1766)
   farnesyl diphosphate [cytoplasm] <=> farnesyl diphosphate [mitochondrion]
   MetaNetX MNXR99646

729. myristate (n-C14:0) transport (r_1777)
   myristate [extracellular] <=> myristate [cytoplasm]
   MetaNetX MNXR128297

730. fatty acid transport (r_1772)
   myristate [cytoplasm] <=> myristate [peroxisome]
   Genes: PXA2 and PXA1
   MetaNetX MNXR128297

731. myristate transport, cytoplasm-ER membrane (r_3509)
   myristate [cytoplasm] <=> myristate [endoplasmic reticulum membrane]
   MetaNetX MNXR128297

732. myristate transport, ER membrane-lipid particle (r_3682)
   myristate [endoplasmic reticulum membrane] <=> myristate [lipid particle]
   MetaNetX MNXR128297

733. FMN adenylyltransferase (r_1790)
   ATP + FMN + H+ => diphosphate + FAD  (mitochondrion)
   Genes: FAD1
   MetaNetX MNXR95501

734. formate transport (r_1794)
   formate [mitochondrion] => formate [cytoplasm]
   MetaNetX MNXR99620

735. formate transport (r_1795)
   formate [extracellular] <=> formate [cytoplasm]
   Genes: AQR1
   MetaNetX MNXR99620

736. fructose-1-phosphate kinase (r_1797)
   ATP + D-fructose 1-phosphate => ADP + D-fructose 1,6-bisphosphate + H+  (cytoplasm)

737. GDP transport (r_1801)
   GDP [Golgi] <=> GDP [cytoplasm]
   MetaNetX MNXR100096

738. GDP transport (r_1802)
   GDP [cytoplasm] <=> GDP [nucleus]
   MetaNetX MNXR100096

739. glycerol-3-phosphate shuttle (r_1809)
   glycerol 3-phosphate [cytoplasm] <=> glycerol 3-phosphate [mitochondrion]
   MetaNetX MNXR100308

740. glycerol 3-phosphate transport, mitochondrion-mitochondrial membrane (r_3958)
   glycerol 3-phosphate [mitochondrion] <=> glycerol 3-phosphate [mitochondrial membrane]
   MetaNetX MNXR100308

741. guanosine transport (r_1823)
   guanosine [extracellular] => guanosine [cytoplasm]
   MetaNetX MNXR100433

742. guanosine kinase (r_1821)
   ATP + guanosine => ADP + GMP + H+  (cytoplasm)
   MetaNetX MNXR100432

743. guanosine transport (r_1822)
   guanosine [cytoplasm] => guanosine [mitochondrion]
   MetaNetX MNXR100433

744. H+ diffusion (r_1824)
   H+ [extracellular] => H+ [cytoplasm]
   MetaNetX MNXR100765

745. H+ diffusion (r_1825)
   H+ [cytoplasm] <=> H+ [endoplasmic reticulum]
   MetaNetX MNXR100765

746. H+ diffusion (r_1826)
   H+ [cytoplasm] <=> H+ [Golgi]
   MetaNetX MNXR100765

747. H+ diffusion (r_1827)
   H+ [cytoplasm] <=> H+ [lipid particle]
   MetaNetX MNXR100765

748. H+ diffusion (r_1829)
   H+ [cytoplasm] <=> H+ [nucleus]
   MetaNetX MNXR100765

749. H+ diffusion (r_1830)
   H+ [cytoplasm] <=> H+ [peroxisome]
   MetaNetX MNXR100765

750. H+ diffusion (r_1831)
   H+ [cytoplasm] <=> H+ [vacuole]
   MetaNetX MNXR100765

751. hexadecanoate (n-C16:0) transport (r_1835)
   palmitate [extracellular] <=> palmitate [cytoplasm]
   MetaNetX MNXR99101

752. palmitate [cytoplasm] SLIME rxn (r_3975)
   palmitate => 0.255421 fatty acid backbone + 0.256429 C16:0 chain  (cytoplasm)
   Note: NOTES: pseudo-reaction part of the SLIMEr formalism (PR #112); units in mg/gDWh

753. fatty acid transport (r_1774)
   palmitate [cytoplasm] <=> palmitate [peroxisome]
   Genes: PXA2 and PXA1
   MetaNetX MNXR99101

754. palmitate transport, cytoplasm-ER membrane (r_3510)
   palmitate [cytoplasm] <=> palmitate [endoplasmic reticulum membrane]
   MetaNetX MNXR99101

755. hexadecanoate (n-C16:0) transport, cytoplasm-lipid particle (r_3571)
   palmitate [cytoplasm] <=> palmitate [lipid particle]
   MetaNetX MNXR99101

756. palmitate transport, cell envelope-cytoplasm (r_3608)
   palmitate [cell envelope] <=> palmitate [cytoplasm]
   MetaNetX MNXR99101

757. palmitate transport, mitochondrial membrane-cytoplasm (r_3678)
   palmitate [mitochondrial membrane] <=> palmitate [cytoplasm]
   MetaNetX MNXR99101

758. hexadecenoate (n-C16:1) transport (r_1836)
   palmitoleate [extracellular] <=> palmitoleate [cytoplasm]

759. palmitoleate [cytoplasm] SLIME rxn (r_3976)
   palmitoleate => 0.253405 fatty acid backbone + 0.254413 C16:1 chain  (cytoplasm)
   Note: NOTES: pseudo-reaction part of the SLIMEr formalism (PR #112); units in mg/gDWh

760. fatty acid transport (r_1775)
   palmitoleate [cytoplasm] <=> palmitoleate [peroxisome]

761. palmitoleate transport, cytoplasm-ER membrane (r_3511)
   palmitoleate [cytoplasm] <=> palmitoleate [endoplasmic reticulum membrane]

762. hexadecenoate (n-C16:1) transport, cytoplasm-lipid particle (r_3572)
   palmitoleate [cytoplasm] <=> palmitoleate [lipid particle]

763. palmitoleate transport, cell envelope-cytoplasm (r_3609)
   palmitoleate [cell envelope] <=> palmitoleate [cytoplasm]

764. hydrogen peroxide transport (r_1839)
   hydrogen peroxide [cytoplasm] <=> hydrogen peroxide [nucleus]
   MetaNetX MNXR98640

765. hydroxymethylglutaryl-CoA transport (r_1840)
   3-hydroxy-3-methylglutaryl-CoA [cytoplasm] <=> 3-hydroxy-3-methylglutaryl-CoA [mitochondrion]
   MetaNetX MNXR100661

766. hypoxanthine transport (r_1842)
   hypoxanthine [extracellular] <=> hypoxanthine [cytoplasm]
   MetaNetX MNXR100749

767. hypoxanthine:D+ oxidoreductase (r_4687), EC 1.17.1.4
   H2O + hypoxanthine + NAD => 9H-xanthine + H+ + NADH  (cytoplasm)
   Genes: A0A3F2Y4E0_DEKBR
   KEGG R01768; MetaNetX MNXR100747

768. xanthine phosphoribosyltransferase (r_1091), EC 2.4.2.-
   9H-xanthine + PRPP => diphosphate + xanthosine-5-phosphate  (cytoplasm)
   Genes: XPT1
   KEGG R02142; MetaNetX MNXR105243

769. 5'-nucleotidase (XMP) (r_1620)
   H2O + xanthosine-5-phosphate => phosphate + xanthosine  (cytoplasm)
   MetaNetX MNXR102029

770. xanthine transport (r_2101)
   9H-xanthine [extracellular] <=> 9H-xanthine [cytoplasm]
   MetaNetX MNXR105226

771. xanthine:D+ oxidoreductase (r_4688), EC 1.17.1.4
   9H-xanthine + H2O + NAD <=> H+ + NADH + urate  (cytoplasm)
   Genes: A0A3F2Y4E0_DEKBR
   KEGG R02103; MetaNetX MNXR105225

772. urate:oxygen oxidoreductase (r_4657), EC 1.7.3.3
   H2O + oxygen + urate => hydrogen peroxide + 5-hydroxyisourate  (cytoplasm)
   Genes: A0A3F2Y3Y0_DEKBR
   KEGG R02106; MetaNetX MNXR105144

773. 5-hydroxyisourate amidohydrolase (r_4817), EC 3.5.2.17
   H2O + 5-hydroxyisourate => H+ + 5-hydroxy-2-oxo-4-ureido-2,5-dihydro-1H-imidazole-5-carboxylate  (cytoplasm)
   Genes: A0A3F2Y3G4_DEKBR
   KEGG R06601; MetaNetX MNXR100652

774. Xanthine:oxygen oxidoreductase (r_4689), EC 1.17.3.2
   9H-xanthine + H2O + oxygen => hydrogen peroxide + urate  (cytoplasm)
   Genes: A0A3F2Y4E0_DEKBR
   KEGG R02107; MetaNetX MNXR105228

775. Hypoxanthine:oxygen oxidoreductase (r_5097), EC 1.17.3.2
   H2O + hypoxanthine + oxygen => 9H-xanthine + hydrogen peroxide  (cytoplasm)
   Genes: A0A3F2Y4E0_DEKBR
   KEGG R01769; MetaNetX MNXR105229

776. indole-3-acetaldehyde transport (r_1844)
   indol-3-ylacetaldehyde [cytoplasm] <=> indol-3-ylacetaldehyde [mitochondrion]
   MetaNetX MNXR100791

777. indole-3-acetaldehyde transport (r_1845)
   indol-3-ylacetaldehyde [cytoplasm] <=> indol-3-ylacetaldehyde [extracellular]
   MetaNetX MNXR100791

778. inosine transport (r_1848)
   inosine [extracellular] => inosine [cytoplasm]
   MetaNetX MNXR100849

779. insosine kinase (r_1850)
   ATP + inosine => ADP + H+ + IMP  (cytoplasm)
   MetaNetX MNXR100845

780. IPC transport (r_1851)
   inositol-P-ceramide A (C24) [Golgi] <=> inositol-P-ceramide A (C24) [endoplasmic reticulum]

781. IPC transport (r_1852)
   inositol-P-ceramide B (C24) [Golgi] <=> inositol-P-ceramide B (C24) [endoplasmic reticulum]

782. IPC transport (r_1853)
   inositol-P-ceramide B' (C24) [Golgi] <=> inositol-P-ceramide B' (C24) [endoplasmic reticulum]

783. IPC transport (r_1854)
   inositol-P-ceramide C (C24) [Golgi] <=> inositol-P-ceramide C (C24) [endoplasmic reticulum]

784. IPC transport (r_1855)
   inositol-P-ceramide D (C24) [Golgi] <=> inositol-P-ceramide D (C24) [endoplasmic reticulum]

785. IPC transport (r_1856)
   inositol-P-ceramide A (C26) [Golgi] <=> inositol-P-ceramide A (C26) [endoplasmic reticulum]

786. IPC transport (r_1857)
   inositol-P-ceramide B (C26) [Golgi] <=> inositol-P-ceramide B (C26) [endoplasmic reticulum]

787. IPC transport (r_1858)
   inositol-P-ceramide B' (C26) [Golgi] <=> inositol-P-ceramide B' (C26) [endoplasmic reticulum]

788. IPC transport (r_1859)
   inositol-P-ceramide C (C26) [Golgi] <=> inositol-P-ceramide C (C26) [endoplasmic reticulum]

789. IPC transport (r_1860)
   inositol-P-ceramide D (C26) [Golgi] <=> inositol-P-ceramide D (C26) [endoplasmic reticulum]

790. L-1-pyrroline-3-hydroxy-5-carboxylate spontaneous conversion to L-4-hydroxyglutamate semialdehyde (r_1871)
   1-pyrroline-3-hydroxy-5-carboxylic acid + H+ + H2O => L-4-hydroxyglutamic semialdehyde  (mitochondrion)

791. L-2-amino-3-oxobutanoate decarboxylation (spontaneous) (r_1872)
   H+ + L-2-amino-3-oxobutanoate => aminoacetone + CO2  (cytoplasm)
   MetaNetX MNXR95851

792. Aminoacetone:oxygen oxidoreductase(deaminating)(flavin-containing) (r_0200)
   aminoacetone + H2O + oxygen => ammonium + hydrogen peroxide + methylglyoxal  (cytoplasm)
   MetaNetX MNXR95149

793. L-arabinitol transport (r_1876)
   L-arabinitol [extracellular] <=> L-arabinitol [cytoplasm]
   MetaNetX MNXR95190

794. L-arabinitol:NAD+ 4-oxidoreductase (L-xylulose-forming) (r_4489), EC 1.1.1.12
   L-arabinitol + NAD => H+ + NADH + L-xylulose  (cytoplasm)
   KEGG R01903; MetaNetX MNXR95187
   Note: NOTES: added after the Biolog update (PR #149); rhea:16381;D-arabinose_C Source

795. L-arabinoase transport (r_1877)
   L-arabinose [extracellular] <=> L-arabinose [cytoplasm]
   Genes: HXT7 or HXT4 or A0A3F2YAB6_DEKBR
   MetaNetX MNXR135734

796. L-carnitine transport (r_1882)
   (R)-carnitine [mitochondrion] => (R)-carnitine [cytoplasm]
   Genes: CRC1
   MetaNetX MNXR96906

797. L-erythro-4-hydroxyglutamate transport (r_1884)
   erythro-4-hydroxy-L-glutamic acid [cytoplasm] <=> erythro-4-hydroxy-L-glutamic acid [mitochondrion]
   MetaNetX MNXR97841

798. L-erythro-4-hydroxyglutamate transport (r_1885)
   erythro-4-hydroxy-L-glutamic acid [cytoplasm] <=> erythro-4-hydroxy-L-glutamic acid [peroxisome]
   MetaNetX MNXR97841

799. L-glutamate 5-semialdehyde dehydratase (r_1887)
   L-glutamic 5-semialdehyde <=> 1-pyrroline-5-carboxylate + H+ + H2O  (cytoplasm)
   MetaNetX MNXR99897

800. L-homoserine transport (r_1895)
   L-homoserine [extracellular] <=> L-homoserine [cytoplasm]
   MetaNetX MNXR100678

801. L-isoleucine transport (r_1898)
   L-isoleucine [mitochondrion] => L-isoleucine [cytoplasm]
   MetaNetX MNXR100824

802. L-sorbitol transport (r_1908)
   L-glucitol [extracellular] <=> L-glucitol [cytoplasm]
   Genes: HXT15 or HXT13 or HXT16 or HXT17
   MetaNetX MNXR104289

803. L-sorbose transport (r_1910)
   L-sorbose [extracellular] <=> L-sorbose [cytoplasm]
   Genes: HXT15 or HXT7 or HXT6 or HXT3 or HXT13 or HXT10 or HXT4 or HXT1 or HXT5 or HXT8 or HXT9 or HXT16 or HXT2 or HXT17 or HXT11 or A0A3F2YAB6_DEKBR
   MetaNetX MNXR104533

804. D-Iditol:NAD+ 2-oxidoreductase (r_4221), EC 1.1.1.14
   NAD + L-iditol <=> H+ + L-sorbose + NADH  (cytoplasm)
   Genes: SOR2
   KEGG R02896; MetaNetX MNXR107809
   Note: NOTES: added after new annotation (PR #142)

805. M(IP)2C transport (r_1920)
   inositol phosphomannosylinositol phosphoceramide A (C24) [Golgi] <=> inositol phosphomannosylinositol phosphoceramide A (C24) [endoplasmic reticulum]

806. M(IP)2C transport (r_1921)
   inositol phosphomannosylinositol phosphoceramide B (C24) [Golgi] <=> inositol phosphomannosylinositol phosphoceramide B (C24) [endoplasmic reticulum]

807. M(IP)2C transport (r_1922)
   inositol phosphomannosylinositol phosphoceramide B' (C24) [Golgi] <=> inositol phosphomannosylinositol phosphoceramide B' (C24) [endoplasmic reticulum]

808. M(IP)2C transport (r_1923)
   inositol phosphomannosylinositol phosphoceramide C (C24) [Golgi] <=> inositol phosphomannosylinositol phosphoceramide C (C24) [endoplasmic reticulum]

809. M(IP)2C transport (r_1924)
   inositol phosphomannosylinositol phosphoceramide D (C24) [Golgi] <=> inositol phosphomannosylinositol phosphoceramide D (C24) [endoplasmic reticulum]

810. M(IP)2C transport (r_1925)
   inositol phosphomannosylinositol phosphoceramide A (C26) [Golgi] <=> inositol phosphomannosylinositol phosphoceramide A (C26) [endoplasmic reticulum]

811. M(IP)2C transport (r_1926)
   inositol phosphomannosylinositol phosphoceramide B (C26) [Golgi] <=> inositol phosphomannosylinositol phosphoceramide B (C26) [endoplasmic reticulum]

812. M(IP)2C transport (r_1927)
   inositol phosphomannosylinositol phosphoceramide B' (C26) [Golgi] <=> inositol phosphomannosylinositol phosphoceramide B' (C26) [endoplasmic reticulum]

813. M(IP)2C transport (r_1928)
   inositol phosphomannosylinositol phosphoceramide C (C26) [Golgi] <=> inositol phosphomannosylinositol phosphoceramide C (C26) [endoplasmic reticulum]

814. M(IP)2C transport (r_1929)
   inositol phosphomannosylinositol phosphoceramide D (C26) [Golgi] <=> inositol phosphomannosylinositol phosphoceramide D (C26) [endoplasmic reticulum]

815. mannan transport (r_1932)
   mannan [cytoplasm] <=> mannan [endoplasmic reticulum]
   MetaNetX MNXR101396

816. MIPC transport (r_1937)
   mannosylinositol phosphorylceramide A (C24) [Golgi] <=> mannosylinositol phosphorylceramide A (C24) [endoplasmic reticulum]

817. MIPC transport (r_1938)
   mannosylinositol phosphorylceramide B (C24) [Golgi] <=> mannosylinositol phosphorylceramide B (C24) [endoplasmic reticulum]

818. MIPC transport (r_1939)
   mannosylinositol phosphorylceramide B' (C24) [Golgi] <=> mannosylinositol phosphorylceramide B' (C24) [endoplasmic reticulum]

819. MIPC transport (r_1940)
   mannosylinositol phosphorylceramide C (C24) [Golgi] <=> mannosylinositol phosphorylceramide C (C24) [endoplasmic reticulum]

820. MIPC transport (r_1941)
   mannosylinositol phosphorylceramide D (C24) [Golgi] <=> mannosylinositol phosphorylceramide D (C24) [endoplasmic reticulum]

821. MIPC transport (r_1942)
   mannosylinositol phosphorylceramide A (C26) [Golgi] <=> mannosylinositol phosphorylceramide A (C26) [endoplasmic reticulum]

822. MIPC transport (r_1943)
   mannosylinositol phosphorylceramide B (C26) [Golgi] <=> mannosylinositol phosphorylceramide B (C26) [endoplasmic reticulum]

823. MIPC transport (r_1944)
   mannosylinositol phosphorylceramide B' (C26) [Golgi] <=> mannosylinositol phosphorylceramide B' (C26) [endoplasmic reticulum]

824. MIPC transport (r_1945)
   mannosylinositol phosphorylceramide C (C26) [Golgi] <=> mannosylinositol phosphorylceramide C (C26) [endoplasmic reticulum]

825. MIPC transport (r_1946)
   mannosylinositol phosphorylceramide D (C26) [Golgi] <=> mannosylinositol phosphorylceramide D (C26) [endoplasmic reticulum]

826. NADPH transport (r_1964)
   NADPH [cytoplasm] <=> NADPH [endoplasmic reticulum]
   MetaNetX MNXR101894

827. NH3 transport (r_1965)
   ammonium [cytoplasm] <=> ammonium [mitochondrion]
   MetaNetX MNXR101950

828. NMN transport (r_1972)
   NMN [extracellular] => NMN [cytoplasm]
   MetaNetX MNXR101972

829. NMN transport (r_1970)
   NMN [cytoplasm] <=> NMN [nucleus]
   MetaNetX MNXR101972

830. NMN transport (r_1971)
   NMN [cytoplasm] <=> NMN [peroxisome]
   MetaNetX MNXR101972

831. O2 transport (r_1977)
   oxygen [cytoplasm] <=> oxygen [endoplasmic reticulum]
   MetaNetX MNXR102090

832. O2 transport (r_1978)
   oxygen [cytoplasm] <=> oxygen [mitochondrion]
   MetaNetX MNXR102090

833. O2 transport (r_1979)
   oxygen [extracellular] <=> oxygen [cytoplasm]
   MetaNetX MNXR102090

834. O2 transport (r_1980)
   oxygen [cytoplasm] <=> oxygen [peroxisome]
   MetaNetX MNXR102090

835. octadecanoate (n-C18:0) transport (r_1981)
   stearate [extracellular] <=> stearate [cytoplasm]
   MetaNetX MNXR99109

836. octadecanoate (n-C18:0) transport (r_1236)
   stearate [cytoplasm] <=> stearate [peroxisome]
   Genes: PXA2 and PXA1
   MetaNetX MNXR99109

837. stearate [cytoplasm] SLIME rxn (r_3977)
   stearate => 0.283475 fatty acid backbone + 0.284483 C18:0 chain  (cytoplasm)
   Note: NOTES: pseudo-reaction part of the SLIMEr formalism (PR #112); units in mg/gDWh

838. stearate transport, cytoplasm-ER membrane (r_3512)
   stearate [cytoplasm] <=> stearate [endoplasmic reticulum membrane]
   MetaNetX MNXR99109

839. octadecanoate (n-C18:0) transport, cytoplasm-lipid particle (r_3573)
   stearate [cytoplasm] <=> stearate [lipid particle]
   MetaNetX MNXR99109

840. stearate transport, cell envelope-cytoplasm (r_3610)
   stearate [cell envelope] <=> stearate [cytoplasm]
   MetaNetX MNXR99109

841. stearate transport, mitochondrial membrane-cytoplasm (r_3679)
   stearate [mitochondrial membrane] <=> stearate [cytoplasm]
   MetaNetX MNXR99109

842. palmitoyl-CoA transport (r_1995)
   palmitoyl-CoA [cytoplasm] <=> palmitoyl-CoA [endoplasmic reticulum]
   MetaNetX MNXR103046

843. panthetheine 4'-phosphate transport (r_1996)
   pantetheine 4'-phosphate [cytoplasm] <=> pantetheine 4'-phosphate [mitochondrion]
   MetaNetX MNXR102344

844. panthetheine-phosphate adenylyltransferase (r_1997)
   ATP + H+ + pantetheine 4'-phosphate => 3'-dephospho-CoA + diphosphate  (mitochondrion)
   MetaNetX MNXR95892

845. PAP uniport (r_1998)
   adenosine 3',5'-bismonophosphate [extracellular] <=> adenosine 3',5'-bismonophosphate [cytoplasm]
   MetaNetX MNXR102382

846. adenosine 3',5'-bisphosphate transport (r_1642)
   adenosine 3',5'-bismonophosphate [cytoplasm] <=> adenosine 3',5'-bismonophosphate [mitochondrion]
   Genes: YPR011C
   MetaNetX MNXR102382

847. phosphate transport (r_2008)
   phosphate [cytoplasm] <=> phosphate [vacuole]
   Genes: PHO91
   MetaNetX MNXR102871

848. protoporphyrinogen IX transport (r_2022)
   protoporphyrinogen [cytoplasm] <=> protoporphyrinogen [mitochondrion]
   MetaNetX MNXR103127

849. PRPP transport (r_2023)
   PRPP [cytoplasm] <=> PRPP [mitochondrion]
   MetaNetX MNXR103216

850. pyrimidine phosphatase (r_2030)
   5-amino-6-(5-phosphoribitylamino)uracil + H2O => 5-amino-6-(D-ribitylamino)uracil + phosphate  (cytoplasm)
   MetaNetX MNXR96145

851. pyrophosphate transport (r_2032)
   diphosphate [cytoplasm] <=> diphosphate [mitochondrion]
   MetaNetX MNXR103112

852. riboflavin transport (r_2040)
   riboflavin [extracellular] => riboflavin [cytoplasm]
   Genes: MCH5
   MetaNetX MNXR104033

853. ribose transporter (r_2041)
   D-ribose [extracellular] => D-ribose [cytoplasm]
   Genes: HXT7 or HXT4 or A0A3F2YAB6_DEKBR
   MetaNetX MNXR104036

854. squalene transport (r_2053)
   squalene [cytoplasm] <=> squalene [endoplasmic reticulum]
   MetaNetX MNXR104530

855. squalene-2,3-epoxide transport (r_2054)
   (S)-2,3-epoxysqualene [endoplasmic reticulum] <=> (S)-2,3-epoxysqualene [cytoplasm]
   MetaNetX MNXR104505

856. thiamin phosphatase (r_2064)
   H2O + TMP => phosphate + thiamine  (cytoplasm)
   Genes: DIA3
   MetaNetX MNXR104823

857. thiamine-phosphate kinase (r_2069)
   ATP + TMP => ADP + TDP  (cytoplasm)
   MetaNetX MNXR104907

858. thiamine diphosphate transport (r_1269)
   TDP [cytoplasm] => TDP [mitochondrion]
   Genes: TPC1
   MetaNetX MNXR104824

859. trehalose vacuolar transport (r_2080)
   trehalose [cytoplasm] <=> trehalose [vacuole]
   MetaNetX MNXR104933

860. tryptophol transport (r_2084)
   tryptophol [cytoplasm] <=> tryptophol [extracellular]
   MetaNetX MNXR100834

861. tryptophol transport (r_2085)
   tryptophol [cytoplasm] <=> tryptophol [mitochondrion]
   MetaNetX MNXR100834

862. water diffusion (r_2094)
   H2O [cytoplasm] <=> H2O [endoplasmic reticulum]
   Genes: AQY1
   MetaNetX MNXR98641

863. water diffusion (r_2095)
   H2O [cytoplasm] <=> H2O [Golgi]
   MetaNetX MNXR98641

864. water diffusion (r_2096)
   H2O [cytoplasm] <=> H2O [mitochondrion]
   MetaNetX MNXR98641

865. water diffusion (r_2097)
   H2O [cytoplasm] <=> H2O [nucleus]
   MetaNetX MNXR98641

866. water diffusion (r_2098)
   H2O [cytoplasm] <=> H2O [peroxisome]
   MetaNetX MNXR98641

867. water diffusion (r_2099)
   H2O [cytoplasm] <=> H2O [vacuole]
   MetaNetX MNXR98641

868. xanthosine transport (r_2103)
   xanthosine [extracellular] => xanthosine [cytoplasm]
   MetaNetX MNXR105247

869. coenzyme A: cytoplasm to LP (r_2125)
   CoA [cytoplasm] <=> CoA [lipid particle]
   KEGG R00197; MetaNetX MNXR106428

870. proton leak (r_2129)
   H+ [cytoplasm] => H+ [mitochondrion]
   MetaNetX MNXR100765

871. 14-demethyllanosterol transport (r_2136)
   14-demethyllanosterol [extracellular] <=> 14-demethyllanosterol [cytoplasm]
   MetaNetX MNXR137169

872. octanoate (n-C8:0) transport (r_2184)
   octanoate [extracellular] <=> octanoate [cytoplasm]
   MetaNetX MNXR99126

873. fatty acid transport (r_1776)
   octanoate [cytoplasm] <=> octanoate [peroxisome]
   MetaNetX MNXR99126

874. decanoate (n-C10:0) transport (r_2185)
   decanoate [extracellular] <=> decanoate [cytoplasm]
   MetaNetX MNXR135772

875. fatty acid transport (r_1770)
   decanoate [cytoplasm] <=> decanoate [peroxisome]
   MetaNetX MNXR135772

876. laurate (n-C12:0) transport (r_2186)
   laurate [extracellular] <=> laurate [cytoplasm]
   MetaNetX MNXR135773

877. fatty acid transport (r_1771)
   laurate [cytoplasm] <=> laurate [peroxisome]
   Genes: PXA2 and PXA1
   MetaNetX MNXR135773

878. laurate transport, cytoplasm-ER membrane (r_3508)
   laurate [cytoplasm] <=> laurate [endoplasmic reticulum membrane]
   MetaNetX MNXR135773

879. laurate transport, ER membrane-lipid particle (r_3681)
   laurate [endoplasmic reticulum membrane] <=> laurate [lipid particle]
   MetaNetX MNXR135773

880. butyrate (n-C4:0) transport (r_2190)
   butyrate [extracellular] <=> butyrate [cytoplasm]
   Genes: AQR1